# RNA processing > RNA surveillance > mRNA deadenylation-dependent decay > exoribonuclease (SOV)

Organism: Daucus carota
Source: MapMan bin assignment (PLAZA 5.0)

Genes assigned to this bin (2):
- DCAR_014108
- DCAR_017392

Identifier: 16.4.2.7
Parent bin: RNA processing > RNA surveillance > mRNA deadenylation-dependent decay
